Omega-6 fatty acid metabolism in Haemonchus contortus
Subsystem of Haecon_GEMv09 (haecon-GEM), a genome-scale metabolic model of Haemonchus contortus. It holds 59 reactions and 24 genes.

1. linoleoyl-CoA,ferrocytochrome b5:oxygen oxidoreductase (6,7 cis-dehydrogenating), EC 1.14.19.3
   H+ + linoleoyl-CoA + NADPH + O2 -> gamma-linolenoyl-CoA + 2 H2O + NADP+  (cytosol)
   Genes: V3C99_008394 or V3C99_010365
   Rhea 47140; KEGG R03814; MetaNetX MNXR108447

2. MAR02371, EC 2.3.1.199
   gamma-linolenoyl-CoA + H+ + malonyl-CoA -> 3-oxo-dihomo-gamma-linolenoyl-CoA + CO2 + CoA  (cytosol)
   Genes: V3C99_007688
   MetaNetX MNXR103788

3. MAR02374
   3-oxo-dihomo-gamma-linolenoyl-CoA + H+ + NADPH -> 3(S)-hydroxy-dihomo-gamma-linolenoyl-CoA + NADP+  (cytosol)

4. MAR02376
   3(S)-hydroxy-dihomo-gamma-linolenoyl-CoA -> H2O + trans-2-cis,cis,cis-8,11,14-eicosatetraenoyl-CoA  (cytosol)

5. MAR02378, EC 1.3.1.93
   H+ + NADPH + trans-2-cis,cis,cis-8,11,14-eicosatetraenoyl-CoA -> dihomo-gamma-linolenoyl-CoA + NADP+  (cytosol)
   Genes: V3C99_012046
   MetaNetX MNXR103789

6. MAR02380, EC 1.14.19.-
   dihomo-gamma-linolenoyl-CoA + H+ + NADPH + O2 -> arachidonyl-CoA + 2 H2O + NADP+  (cytosol)
   Genes: V3C99_008394 or V3C99_010365

7. MAR02383, EC 2.3.1.199
   arachidonyl-CoA + H+ + malonyl-CoA -> 3-oxo-docosa-7,10,13,16-all-cis-tetraenoyl-CoA + CO2 + CoA  (cytosol)
   Genes: V3C99_007688
   Rhea 36476, 36475; MetaNetX MNXR103807, MNXR119827

8. MAR02387, EC 1.1.1.330
   3-oxo-docosa-7,10,13,16-all-cis-tetraenoyl-CoA + H+ + NADPH -> 3(S)-hydroxy-docosa-7,10,13,16-all-cis-tetraenoyl-CoA + NADP+  (cytosol)
   Genes: V3C99_001435
   MetaNetX MNXR103808

9. MAR02389, EC 4.2.1.134
   3(S)-hydroxy-docosa-7,10,13,16-all-cis-tetraenoyl-CoA -> (2E,7Z,10Z,13Z,16Z)-docosapentaenoyl-CoA + H2O  (cytosol)
   Genes: V3C99_009505 or V3C99_017723
   MetaNetX MNXR103809

10. MAR02391
   (2E,7Z,10Z,13Z,16Z)-docosapentaenoyl-CoA + H+ + NADPH -> (7Z,10Z,13Z,16Z)-docosatetraenoyl-CoA + NADP+  (cytosol)
   Rhea 39332, 39331

11. MAR02393
   (7Z,10Z,13Z,16Z)-docosatetraenoyl-CoA + H+ + NADPH + O2 -> (4Z,7Z,10Z,13Z,16Z)-docosapentaenoyl-CoA + 2 H2O + NADP+  (cytosol)

12. MAR02395, EC 2.3.1.199
   (7Z,10Z,13Z,16Z)-docosatetraenoyl-CoA + H+ + malonyl-CoA -> 3-oxo-tetracosa-9,12,15,18-all-cis-tetraenoyl-CoA + CO2 + CoA  (cytosol)
   Genes: V3C99_007688

13. MAR02397, EC 1.1.1.330
   3-oxo-tetracosa-9,12,15,18-all-cis-tetraenoyl-CoA + H+ + NADPH -> 3(S)-hydroxy-tetracosa-12,15,18,21-all-cis-tetraenoyl-CoA + NADP+  (cytosol)
   Genes: V3C99_001435
   MetaNetX MNXR103810

14. MAR02399, EC 4.2.1.134
   3(S)-hydroxy-tetracosa-12,15,18,21-all-cis-tetraenoyl-CoA -> 2-trans-9,12,15,18-all-cis-tetracosapentaenoyl-CoA + H2O  (cytosol)
   Genes: V3C99_009505 or V3C99_017723
   MetaNetX MNXR103811

15. MAR02401, EC 1.3.1.93
   2-trans-9,12,15,18-all-cis-tetracosapentaenoyl-CoA + H+ + NADPH -> (9Z,12Z,15Z,18Z)-tetracosatetraenoyl-CoA + NADP+  (cytosol)
   Genes: V3C99_012046
   MetaNetX MNXR103806

16. MAR02403
   (9Z,12Z,15Z,18Z)-tetracosatetraenoyl-CoA + H+ + NADPH + O2 -> (6Z,9Z,12Z,15Z,18Z)-tetracosapentaenoyl-CoA + 2 H2O + NADP+  (cytosol)

17. MAR02415, EC 2.3.1.199
   dihomo-gamma-linolenoyl-CoA + H+ + malonyl-CoA -> 3-oxo-docosa-cis,cis,cis-10,13,16-trienoyl-CoA + CO2 + CoA  (cytosol)
   Genes: V3C99_007688
   MetaNetX MNXR103816

18. MAR02417, EC 1.1.1.330
   3-oxo-docosa-cis,cis,cis-10,13,16-trienoyl-CoA + H+ + NADPH -> 3(S)-hydroxy-10,13,16-all-cis-docosatrienoyl-CoA + NADP+  (cytosol)
   Genes: V3C99_001435
   MetaNetX MNXR103817

19. MAR02419, EC 4.2.1.134
   3(S)-hydroxy-10,13,16-all-cis-docosatrienoyl-CoA -> H2O + trans,cis,cis,cis-2,10,13,16-docosatetraenoyl-CoA  (cytosol)
   Genes: V3C99_009505 or V3C99_017723
   MetaNetX MNXR103818

20. MAR02421, EC 1.3.1.93
   H+ + NADPH + trans,cis,cis,cis-2,10,13,16-docosatetraenoyl-CoA -> 10,13,16-docosatrienoyl-CoA + NADP+  (cytosol)
   Genes: V3C99_012046
   MetaNetX MNXR103819

21. MAR02408, EC 1.3.3.6
   (6Z,9Z,12Z,15Z,18Z)-tetracosapentaenoyl-CoA + FAD -> FADH2 + trans-2-all-cis-6,9,12,15,18-tetracosahexaenoyl-CoA  (peroxisome)
   Genes: V3C99_007326 or V3C99_009513 or V3C99_009514

22. MAR02409, EC 4.2.1.17
   H2O + trans-2-all-cis-6,9,12,15,18-tetracosahexaenoyl-CoA -> 3(S)-hydroxy-tetracosa-6,9,12,15,18-all-cis-pentaenoyl-CoA  (peroxisome)
   Genes: V3C99_005832 and V3C99_013502 and V3C99_013974

23. MAR02410, EC 1.1.1.35, 1.1.1.211
   3(S)-hydroxy-tetracosa-6,9,12,15,18-all-cis-pentaenoyl-CoA + NAD+ -> 3-oxo-all-cis-6,9,12,15,18-tetracosapentaenoyl-CoA + H+ + NADH  (peroxisome)
   Genes: V3C99_011642 and V3C99_013974

24. (4Z,7Z,10Z,13Z,16Z)-docosapentaenoyl-CoA:acetyl-CoA C-acyltransferase, EC 2.3.1.16
   3-oxo-all-cis-6,9,12,15,18-tetracosapentaenoyl-CoA + CoA -> (4Z,7Z,10Z,13Z,16Z)-docosapentaenoyl-CoA + acetyl-CoA  (peroxisome)
   Genes: V3C99_015297
   KEGG R07953

25. MAR03469, EC 2.3.1.16
   (4Z,7Z,10Z)-hexadecatrienoyl-CoA + acetyl-CoA <-> 3-oxo-(6Z,9Z,12Z)-octadecatrienoyl-CoA + CoA  (peroxisome)
   Genes: V3C99_015297

26. MAR03468, EC 1.1.1.35, 1.1.1.211
   3(S)-hydroxy-(6Z,9Z,12Z)-octadecatrienoyl-CoA + NAD+ <-> 3-oxo-(6Z,9Z,12Z)-octadecatrienoyl-CoA + H+ + NADH  (peroxisome)
   Genes: V3C99_011642 and V3C99_013974

27. MAR02423, EC 2.3.1.199
   H+ + linoleoyl-CoA + malonyl-CoA -> 3-oxoeicosa-cis,cis-11,14-dienoyl-CoA + CO2 + CoA  (cytosol)
   Genes: V3C99_007688
   MetaNetX MNXR103812

28. MAR02426, EC 1.1.1.330
   3-oxoeicosa-cis,cis-11,14-dienoyl-CoA + H+ + NADPH -> (3S)-hydroxy-eicosa-cis,cis-11,14-dienoyl-CoA + NADP+  (cytosol)
   Genes: V3C99_001435
   MetaNetX MNXR103813

29. MAR02428, EC 4.2.1.134
   (3S)-hydroxy-eicosa-cis,cis-11,14-dienoyl-CoA -> H2O + trans,cis,cis-2,11,14-eicosatrienoyl-CoA  (cytosol)
   Genes: V3C99_009505 or V3C99_017723
   MetaNetX MNXR103814

30. MAR02430, EC 1.3.1.93
   H+ + NADPH + trans,cis,cis-2,11,14-eicosatrienoyl-CoA -> (11Z,14Z)-eicosadienoyl-CoA + NADP+  (cytosol)
   Genes: V3C99_012046
   MetaNetX MNXR103815

31. MAR02433, EC 2.3.1.199
   (11Z,14Z)-eicosadienoyl-CoA + H+ + malonyl-CoA -> 3-oxodocasa-cis,cis-13,16-dienoyl-CoA + CO2 + CoA  (cytosol)
   Genes: V3C99_007688
   MetaNetX MNXR103812

32. MAR02434, EC 1.1.1.330
   3-oxodocasa-cis,cis-13,16-dienoyl-CoA + H+ + NADPH -> (3S)-hydroxy-docasa-cis,cis-13,16-dienoyl-CoA + NADP+  (cytosol)
   Genes: V3C99_001435
   MetaNetX MNXR103813

33. MAR02435, EC 4.2.1.134
   (3S)-hydroxy-docasa-cis,cis-13,16-dienoyl-CoA -> H2O + trans,cis,cis-2,13,16-docasatrienoyl-CoA  (cytosol)
   Genes: V3C99_009505 or V3C99_017723
   MetaNetX MNXR103814

34. MAR02436, EC 1.3.1.93
   H+ + NADPH + trans,cis,cis-2,13,16-docasatrienoyl-CoA -> (13Z,16Z)-docosadienoyl-CoA + NADP+  (cytosol)
   Genes: V3C99_012046
   MetaNetX MNXR103815

35. MAR03444, EC 1.3.8.7, 1.3.8.8, 1.3.8.9, 1.3.99.-
   arachidonyl-CoA + FAD -> 2-trans-cis,cis,cis,cis-4,8,11,14-eicosapentaenoyl-CoA + FADH2  (mitochondria)
   Genes: V3C99_007870 or V3C99_013637

36. MAR03445, EC 5.3.3.8
   2-trans-cis,cis,cis,cis-4,8,11,14-eicosapentaenoyl-CoA -> trans-3-cis-5,8,11,14-eicosapentaenoyl-CoA  (mitochondria)
   Genes: V3C99_013502

37. MAR03446, EC 1.3.1.34
   2-trans-cis,cis,cis,cis-4,8,11,14-eicosapentaenoyl-CoA + H+ + NADPH -> NADP+ + trans-3-cis-8,11,14-eicosatetraenoyl-CoA  (mitochondria)
   Genes: V3C99_011015

38. MAR03447, EC 5.3.3.8, 5.3.3.-
   trans-3-cis-8,11,14-eicosatetraenoyl-CoA -> trans-2-cis,cis,cis-8,11,14-eicosatetraenoyl-CoA  (mitochondria)
   Genes: V3C99_011883 or V3C99_013502

39. MAR03449, EC 4.2.1.17
   H2O + trans-2-cis,cis,cis-8,11,14-eicosatetraenoyl-CoA -> 3(S)-hydroxy-dihomo-gamma-linolenoyl-CoA  (mitochondria)
   Genes: V3C99_004001 and V3C99_005832 and V3C99_013974

40. MAR03450, EC 1.1.1.35, 1.1.1.211
   3(S)-hydroxy-dihomo-gamma-linolenoyl-CoA + NAD+ -> 3-oxo-dihomo-gamma-linolenoyl-CoA + H+ + NADH  (mitochondria)
   Genes: V3C99_005832 and V3C99_009075 and V3C99_018939

41. MAR03448, EC 1.3.8.7, 1.3.8.8, 1.3.8.9, 1.3.99.-
   dihomo-gamma-linolenoyl-CoA + FAD -> FADH2 + trans-2-cis,cis,cis-8,11,14-eicosatetraenoyl-CoA  (mitochondria)
   Genes: V3C99_007870 or V3C99_013637

42. MAR03452, EC 1.3.8.7, 1.3.8.8, 1.3.8.9, 1.3.99.-
   FAD + gamma-linolenoyl-CoA -> (2E,6Z,9Z,12Z)-octadecatetraenoyl-CoA + FADH2  (mitochondria)
   Genes: V3C99_007870 or V3C99_013637

43. MAR03453, EC 4.2.1.17
   (2E,6Z,9Z,12Z)-octadecatetraenoyl-CoA + H2O -> 3(S)-hydroxy-(6Z,9Z,12Z)-octadecatrienoyl-CoA  (mitochondria)
   Genes: V3C99_004001 and V3C99_005832 and V3C99_013974

44. MAR03454, EC 1.1.1.35, 1.1.1.211
   3(S)-hydroxy-(6Z,9Z,12Z)-octadecatrienoyl-CoA + NAD+ <-> 3-oxo-(6Z,9Z,12Z)-octadecatrienoyl-CoA + H+ + NADH  (mitochondria)
   Genes: V3C99_005832 and V3C99_009075 and V3C99_018939

45. MAR03455, EC 2.3.1.16, 1.1.1.211
   (4Z,7Z,10Z)-hexadecatrienoyl-CoA + acetyl-CoA <-> 3-oxo-(6Z,9Z,12Z)-octadecatrienoyl-CoA + CoA  (mitochondria)
   Genes: V3C99_000507 and V3C99_002456 and V3C99_005832

46. MAR03456, EC 1.3.8.7, 1.3.8.8, 1.3.8.9, 1.3.99.-
   (4Z,7Z,10Z)-hexadecatrienoyl-CoA + O2 -> (2E,4Z,7Z,10Z)-hexadecatetraenoyl-CoA + H2O2  (mitochondria)
   Genes: V3C99_007870 or V3C99_013637

47. MAR03457, EC 1.3.1.34
   (2E,4Z,7Z,10Z)-hexadecatetraenoyl-CoA + H+ + NADPH <-> (3Z,7Z,10Z)-hexadecatrienoyl-CoA + NADP+  (mitochondria)
   Genes: V3C99_011015

48. MAR03458, EC 5.3.3.8
   (3Z,7Z,10Z)-hexadecatrienoyl-CoA -> trans,cis,cis-2,7,10-hexadecatrienoyl-CoA  (mitochondria)
   Genes: V3C99_013502

49. MAR03459, EC 1.3.3.6
   arachidonyl-CoA + FAD -> 2-trans-cis,cis,cis,cis-4,8,11,14-eicosapentaenoyl-CoA + FADH2  (peroxisome)
   Genes: V3C99_007326 or V3C99_009513 or V3C99_009514

50. MAR03460, EC 5.3.3.8
   2-trans-cis,cis,cis,cis-4,8,11,14-eicosapentaenoyl-CoA -> trans-3-cis-5,8,11,14-eicosapentaenoyl-CoA  (peroxisome)
   Genes: V3C99_005832 and V3C99_013502 and V3C99_013974

51. MAR03461, EC 1.3.1.34
   2-trans-cis,cis,cis,cis-4,8,11,14-eicosapentaenoyl-CoA + H+ + NADPH -> NADP+ + trans-3-cis-8,11,14-eicosatetraenoyl-CoA  (peroxisome)
   Genes: V3C99_011015

52. MAR03462, EC 5.3.3.8
   trans-3-cis-8,11,14-eicosatetraenoyl-CoA -> trans-2-cis,cis,cis-8,11,14-eicosatetraenoyl-CoA  (peroxisome)
   Genes: V3C99_005832 and V3C99_013502 and V3C99_013974

53. MAR03463, EC 4.2.1.17
   H2O + trans-2-cis,cis,cis-8,11,14-eicosatetraenoyl-CoA -> 3(S)-hydroxy-dihomo-gamma-linolenoyl-CoA  (peroxisome)
   Genes: V3C99_005832 and V3C99_013502 and V3C99_013974

54. MAR03464, EC 1.1.1.35, 1.1.1.211
   3(S)-hydroxy-dihomo-gamma-linolenoyl-CoA + NAD+ -> 3-oxo-dihomo-gamma-linolenoyl-CoA + H+ + NADH  (peroxisome)
   Genes: V3C99_011642 and V3C99_013974

55. MAR03466, EC 1.3.3.6
   FAD + gamma-linolenoyl-CoA -> (2E,6Z,9Z,12Z)-octadecatetraenoyl-CoA + FADH2  (peroxisome)
   Genes: V3C99_007326 or V3C99_009513 or V3C99_009514

56. MAR03467, EC 4.2.1.17
   (2E,6Z,9Z,12Z)-octadecatetraenoyl-CoA + H2O -> 3(S)-hydroxy-(6Z,9Z,12Z)-octadecatrienoyl-CoA  (peroxisome)
   Genes: V3C99_005832 and V3C99_013502 and V3C99_013974

57. MAR03470, EC 1.3.3.6
   (4Z,7Z,10Z)-hexadecatrienoyl-CoA + FAD -> (2E,4Z,7Z,10Z)-hexadecatetraenoyl-CoA + FADH2  (peroxisome)
   Genes: V3C99_007326 or V3C99_009513 or V3C99_009514

58. MAR03471, EC 1.3.1.34
   (2E,4Z,7Z,10Z)-hexadecatetraenoyl-CoA + H+ + NADPH <-> (3Z,7Z,10Z)-hexadecatrienoyl-CoA + NADP+  (peroxisome)
   Genes: V3C99_011015

59. MAR03472, EC 5.3.3.8
   (3Z,7Z,10Z)-hexadecatrienoyl-CoA -> trans,cis,cis-2,7,10-hexadecatrienoyl-CoA  (peroxisome)
   Genes: V3C99_005832 and V3C99_013502 and V3C99_013974

Genes: V3C99_008394, V3C99_010365, V3C99_007688, V3C99_012046, V3C99_001435, V3C99_009505, V3C99_017723, V3C99_007326, V3C99_009513, V3C99_009514, V3C99_005832, V3C99_013502, V3C99_013974, V3C99_011642, V3C99_015297, V3C99_007870, V3C99_013637, V3C99_011015, V3C99_011883, V3C99_004001, V3C99_009075, V3C99_018939, V3C99_000507, V3C99_002456